EMBL GEMs Desulfotomaculum hydrothermale Lam5 DSM 18033: NAD Metabolism
Organism: Desulfotomaculum hydrothermale Lam5 DSM 18033
4 reactions and 4 genes.
The model file names no subsystems; reactions are grouped by the subsystem or pathway that their identifiers have in BiGG, VMH, KEGG or MetaCyc, so a group may be only a fragment of its pathway.

- ATP + Deamino-NAD+ + L-Glutamine + H2O -> AMP + L-Glutamate + H+ + NAD+ + Diphosphate in the cytosol. Nicotinate-mononucleotide adenylyltransferase (EC 6.3.5.1), encoded by WP_048817807.1 or WP_048817852.1.
- H2O + NMN -> Phosphate + N Ribosylnicotinamide C11H15N2O5 in the cytosol. Nicotinamide ribonucleotide phosphohydrolase (EC 3.1.3.5), encoded by WP_008409861.1 or WP_008409889.1.
- ATP + Nicotinate D-ribonucleoside -> ADP + H+ + Nicotinate D-ribonucleotide in the cytosol. Nicotinate D-ribonucleotide synthase (ATP) (EC 2.7.1.173), encoded by WP_008409889.1.
- H2O + Nicotinate D-ribonucleotide -> Phosphate + Nicotinate D-ribonucleoside in the cytosol. 5'-nucleotidase (EC 3.1.3.5), encoded by WP_008409861.1.